Organism: Occultella aeris. Proteins placed by automatic annotation (unreviewed entries).

Sub-pathway: L-glutamate 5-semialdehyde from L-glutamate
Step 1 of 2: glutamate 5-kinase (EC 2.7.2.11). Genes: proB (HALOF300_03535, A0A7M4DN07)
  L-glutamate + ATP = L-glutamyl 5-phosphate + ADP [RHEA:14877]
Step 2 of 2: glutamate-5-semialdehyde dehydrogenase (EC 1.2.1.41). Genes: proA_2 (HALOF300_03528, A0A7M4DN00)
  L-glutamate 5-semialdehyde + phosphate + NADP(+) = L-glutamyl 5-phosphate + NADPH + H(+) [RHEA:19541]

Sub-pathway: L-proline from L-glutamate 5-semialdehyde
Step 1 of 1: pyrroline-5-carboxylate reductase (EC 1.5.1.2). Genes: proC (HALOF300_02582, A0A7M4DKB9)
  L-proline + NAD(+) = (S)-1-pyrroline-5-carboxylate + NADH + 2 H(+) [RHEA:14105]
  L-proline + NADP(+) = (S)-1-pyrroline-5-carboxylate + NADPH + 2 H(+) [RHEA:14109]

Not placed at a step:
Other members. Genes: rocD (HALOF300_01928, A0A7M4DIH5)

Pathway: L-proline biosynthesis (amino-acid biosynthesis) in Occultella aeris.
